Organism: Dioscorea dumetorum
Source: MapMan bin assignment (PLAZA 5.0)

Genes assigned to this bin (11):
DDU002G0243 DDU059G0320 DDU092G0001 DDU272G0136 DDU274G0397 DDU339G0011 DDU421G0039 DDU565G0351 DDU681G0278 DDU801G0090 DDU909G0030

MapMan bin: Protein modification > phosphorylation > protein serine/threonine phosphatase superfamily > PPM/PP2C Mn/Mg-dependent phosphatase families > clade D phosphatase
Identifier: 18.4.25.2.4
Parent bin: Protein modification > phosphorylation > protein serine/threonine phosphatase superfamily > PPM/PP2C Mn/Mg-dependent phosphatase families
